Organism: Plasmodium falciparum. Proteins placed by automatic annotation (unreviewed entries).

Other members. Genes: PIG-M (A5A7N6), gpi8 (Q9N9C8)

Pathway: glycosylphosphatidylinositol-anchor biosynthesis (glycolipid biosynthesis) in Plasmodium falciparum.
